Pathway: Nucleotide excision repair - Berryella intestinalis
KEGG pathway cbac03420
Organism: Berryella intestinalis (Prokaryotes > Bacteria > Actinomycetota > Berryella)
Projected from a reference pathway through KEGG orthologs, so not all of it need apply to this organism.
Only part of this genome's gene assignments is listed here.
Class: Genetic Information Processing > Replication and repair

[Genes]
* JI75_08015: DNA ligase (NAD+) [K01972; EC 6.5.1.2]
* JI75_06065: DNA polymerase I [K02335; EC 2.7.7.7]
* JI75_03005: ATP-dependent DNA helicase UvrD/PcrA/SRS2 [K03657; EC 5.6.2.4]
* JI75_03475: excinuclease ABC subunit A [K03701]
* JI75_08345: excinuclease ABC subunit B [K03702]
* JI75_02110: transcription-repair coupling factor (superfamily II helicase) [K03723; EC 5.6.2.4]
